Biosynthesis of enediyne antibiotics - Nonomuraea coxensis
KEGG pathway ncx01059
Organism: Nonomuraea coxensis (Prokaryotes > Bacteria > Actinomycetota > Nonomuraea)
The steps and any description are KEGG's general ones. This genome's genes are matched to them by orthology.
Class: Metabolism > Metabolism of terpenoids and polyketides

Reactions:
2-Hydroxy-5-methyl-1-naphthoate => 2,7-Dihydroxy-5-methyl-1-naphthoate. 2-Hydroxy-5-methyl-1-naphthoate + 2 Reduced ferredoxin + 2 H+ + Oxygen <=> 2,7-Dihydroxy-5-methyl-1-naphthoate + 2 Oxidized ferredoxin + H2O (R10796, EC 1.14.15.31). Catalysed by 2-hydroxy-5-methyl-1-naphthoate 7-hydroxylase: Nocox_13485, Nocox_24380.
(S)-beta-Tyrosyl-[pcp] => (S)-3-Chloro-beta-tyrosyl-[pcp]. (S)-beta-Tyrosyl-[pcp] + FADH2 + Cl- + Oxygen + H+ <=> (S)-3-Chloro-beta-tyrosyl-[pcp] + FAD + 2 H2O (R11368, EC 1.14.19.-). Catalysed by FAD-dependent halogenase: noc24 (Nocox_13395).
(R)-2-Aza-beta-tyrosyl-[pcp] => (R)-2-Aza-3-chloro-beta-tyrosyl-[pcp]. (R)-2-Aza-beta-tyrosyl-[pcp] + FADH2 + Cl- + Oxygen + H+ <=> (R)-2-Aza-3-chloro-beta-tyrosyl-[pcp] + FAD + 2 H2O (R11393, EC 1.14.19.-). Catalysed by FAD-dependent halogenase: noc24.

Other genes on the map:
Nocox_01535: hypothetical protein [K21159]
Nocox_15810: hypothetical protein [K21159]
Nocox_17845: Soluble epoxide hydrolase [K21159]
Nocox_37290: hypothetical protein [K21159]
Nocox_37865: Soluble epoxide hydrolase [K21159]
Nocox_35700: hypothetical protein [K21161]
